Organism: Caldisericum exile AZM16c01, genome GCF_000284335.1 (Other_Bacteria); 1 of 9 orthologous groups of one pathway present.

- LpxP, Palmitoleoyl-ACP: Kdo2-lipid-IV acyltransferase (COG1560; EC 2.3.1.242): CSE_RS05635 (WP_014453676.1, 284 aa)
  (9Z)-hexadecenoyl-[ACP] + alpha-Kdo-(2->4)-alpha-Kdo-(2->6)-lipid IVA (E. coli) = (9Z)-hexadecenoyl-(Kdo)2-lipid IVA (E. coli) + holo-[ACP]
Not found in this genome: LpxA (COG1043), LpxC (COG0774), LpxD (COG1044), LpxB (COG0763), LpxK (COG1663), KdsA (COG2877), KdsB (COG1212), KdtA (COG1519)

Pathway or system: Lipid A biosynthesis.
